Heme biosynthesis in Candidatus Blochmannia pennsylvanicus BPEN

Genome GCF_000011745.1 (Gammaproteobacteria); 5 of 14 orthologous groups present.

- GlnS, Glutamyl-tRNA synthetase (COG0008; EC 6.1.1.17): BPEN_RS01635 (WP_011282866.1, 552 aa), BPEN_RS02575 (WP_011283044.1, 468 aa)
- HemC, Porphobilinogen deaminase (COG0181; EC 2.5.1.61): BPEN_RS02965 (WP_011283117.1, 300 aa)
- HemD, Uroporphyrinogen-III synthase (COG1587; EC 4.2.1.75): BPEN_RS02970 (WP_011283118.1, 249 aa)
- FldA, Protoporphyrinogen IX dehydrogenase (menaquionone) (COG0716; EC 1.3.5.3): BPEN_RS01640 (WP_011282867.1, 175 aa)
- CysG2, Siroheme synthase (precorrin-2 oxidase/ferrochelatase domain) (COG1648; EC 1.3.1.76): BPEN_RS00815 (WP_011282713.1, 474 aa)
Not found in this genome: HemA (COG0373), HemL (COG0001), HemB (COG0113), HemE (COG0407), HemF (COG0408), HemN (COG0635), HemY (COG1232), HemJ (COG1981), HemH (COG0276)
